Organism: Palleronia salina. Proteins placed by automatic annotation (unreviewed entries).

Sub-pathway: alpha-ribazole from 5,6-dimethylbenzimidazole
Step 1 of 2: nicotinate-nucleotide--dimethylbenzimidazole phosphoribosyltransferase (EC 2.4.2.21). Genes: cobT (SAMN04488012_109124, A0A1M6JDA0)
  5,6-dimethylbenzimidazole + nicotinate beta-D-ribonucleotide = alpha-ribazole 5'-phosphate + nicotinate + H(+) [RHEA:11196]

Pathway: alpha-ribazole biosynthesis (nucleoside biosynthesis) in Palleronia salina.
